chitin degradation II (Vibrio)

Organism: Marchantia polymorpha
Source: MpolymorphaCyc enzyme list, placed on PMN pathways by enzyme name (computationally predicted pathway/genome database)

Identifier: PWY-6902
Pathway class: Chitin Degradation; Glycan Pathways
Evidence in the reference record: computational

Summary (from the reference record of this pathway):
General Background Chitin is the second most abundant biologically produced polymer (cellulose is the most abundant). Chitin is found in the cell walls of fungi, yeast and green algae, as well as the exoskeletons of crustaceans (including planktonic types) and insects. In the marine environment chitin is an abundant polysaccharide that is a source of carbon and nitrogen for marine organisms. Its degradation by several genera of marine chitinolytic bacteria is part of the cycling of nutrients in ocean water. In addition to ocean water, chitinase genes have been identified in bacteria from freshwater and saline lakes, estuaries, and soil. Within bacteria, the ability to degrade chitin appears to be limited to the Proteobacteria, Bacteroidetes, Actinobacteria and Firmicutes (in [PMID 17933912] and reviewed in [PMID 21607543]). Some bacterial species have been shown to contain multiple chitinase genes to efficiently utilize different forms of chitin and some of its by-products [PMID 16535505]. Chitin degradation is also important in the terrestrial environment where it is degraded by chitinolytic enzymes in plants, fungi, insects and mammals, as well as other bacteria. The pathway shown here is the beginning of the chitin catabolic pathway as studied in the family Vibrionaceae (the later part of the pathway is described in chitin derivatives degradation. However, since the enzymes EC 3.2.1.14, chitinase and EC 3.2.1.52, β-N-acetylhexosaminidase are also found in many other organisms, this segment of the pathway is potentially present in a wide taxonomic range. About This Pathway The chitin catabolic pathway has been studied in species of the genus Vibrio [PMID 1761533, 11850417, 17933912, 19553519]. The proposed pathway shown here for Vibrio cholerae and Vibrio furnissii involves a core set of genes that appear to be conserved in members of the family Vibrionaceae. The predicted gene functions are based on a combination of biochemical evidence in Vibrio species, microarray expression data, experimental evidence, and bioinformatic predictions [PMID 17933912]. Overall, chitin utilization is a highly complex process that has been divided into several stages (sensing, attachment, extracellular degradation, uptake and catabolism) and involves many genes [PMID 14699052, 14983042]. The overall pathway spans the extracellular space, periplasm, and cytosol. This pathway shows reactions that can occur in the extracellular space and periplasm, as proposed and summarized in [PMID 17933912]. The cytosolic reactions are shown in pathway chitin derivatives degradation as indicated by the pathway link. Several extracellular chitinases break down the chitin polymer into chitodextrins greater than two residues in length (N-acetyl-D-glucosamine oligosaccharides, GlcNAcn) [PMID 9791107, 14983042, 16535505]. These oligosaccharides are transported into the periplasm via a specific outer membrane known as chitoporin [PMID 10913115]. Any GlcNAc monomers (N-acetyl-D-glucosamine) or GlcNAc dimers (N,N'-diacetylchitobiose) are believed to enter via nonspecific outer membrane porins (not shown) [PMID 17933912]. In the periplasm, chitodextrinases [PMID 8969204] and β-N-acetylglucosaminidases [PMID 8969205] degrade the GlcNAc oligosaccharides to monomers and dimers. The dimer (N,N'-diacetylchitobiose) is transported across the inner membrane into the cytosol by an ABC-type transporter (as shown in pathway chitin derivatives degradation) [PMID 14699052, 8969203, 17933912]. The monomer (N-acetyl-D-glucosamine) can be transported across the inner membrane into the cytosol with concomitant phosphorylation to N-acetyl-D-glucosamine 6-phosphate by a PTSGlcNAc transporter (as shown in pathway chitin derivatives degradation) [PMID 8969209, 14699052, 17933912]. The Vibrio furnissii GlcNAc/Glc PTS permease has been partially characterized [PMID 8969209]. Although not shown in this pathway, it has been suggested that because some forms of natural chitin can contain deacetylated residues (see chitin deacetylase and [PMID 16878976]) partially deacetylated chitooligosaccharides might also be found in the periplasm ([PMID 17933912]). For example, the disaccharide GlcNAc-GlcN (N-acetyl-β-D-glucosaminyl-(1→4)-D-glucosamine) was proposed to be catabolized in the periplasm by a deacetylase (VC1280) [PMID 17933912]. However, the VC1280 enzyme (see chitin oligosaccharide deacetylase) was shown by [PMID 17884842] to be secreted into the extracellular medium. It was specific for the penultimate GlcNAc moiety at the nonreducing end of chitooligosaccharides, but its action on substrate GlcNAc-GlcN was not experimentally tested. If the proposed product (GlcN)2 (chitobiose) is present in the periplasm, it could undergo PTS transport into the cytosol with concomitant phosphorylation [PMID 14983042, 17933912] as shown in pathway chitin derivatives degradation. Some other Vibrio species such as Vibrio parahaemolyticus and Vibrio alginolyticus, contain a gene that encodes an extracellular chitin disaccharide deacetylase, EC 3.5.1.105 (see chitin oligosaccharide deacetylase and chitin disaccharide deacetylase for these organisms, respectively). These enzymes hydrolyze the acetamide bond at the reducing end residue of N,N'-diacetylchitobiose (the major hydrolysis product of extracellular chitinase) to produce extracellular GlcNAc-GlcN (N-acetyl-β-D-glucosaminyl-(1→4)-D-glucosamine). This latter compound has been shown in Vibrio parahaemolyticus to be a specific inducer of chitinolytic enzyme synthesis and also a chemotactic attractant in these organisms [PMID 19553519, 21575022]. Carnivorous Plants A few plants have specialized their physiology to consume and digest insects as a source of nutrients [PMID 20009546]. Several species of carnivorous plants are known, including Nepenthes, popularly known as the pitcher plant. These plants produce pitchers, specialized morphological adaptations geared to trap, retain and digest insects [PMID 21135573]. The pitchers contain a highly acidic fluid rich in digestive enzymes. Studies have shown that when a prey is trapped the pH in the pitcher fluid drops due to the activity of proton pumps [PMID 11525511]. Several enzymes have been reported in the pitcher fluid, including β-D-xylosidase, β-1,3-glucanase and chitinases. The chitinases are essential for the degradation of the hard chitin exteriors of the insect prey [PMID 18183948].

Reaction steps:
1. chitin + H2O => 2 chitodextrin (EC 3.2.1.14; 3.2.1.14-RXN)
   enzyme: endochitinase, encoded by Mapoly0118s0041, Mapoly0020s0126, Mapoly0040s0034, Mapoly0098s0022, Mapoly0062s0074, Mapoly0110s0035, Mapoly0031s0021, Mapoly0106s0016, Mapoly0044s0030, Mapoly0116s0045, Mapoly0116s0046, Mapoly0116s0048, Mapoly0147s0004, Mapoly0147s0041, Mapoly0147s0042, Mapoly0147s0043, Mapoly0147s0044, Mapoly0092s0054, Mapoly0023s0114, Mapoly0352s0004, Mapoly0069s0089, Mapoly0069s0092, Mapoly0081s0081, Mapoly0015s0159, Mapoly0196s0008, Mapoly0117s0050
2. a chitodextrin [out] => a chitodextrin [in] (TRANS-RXN-323)
   no enzyme is linked to this step in the database
3. a chitodextrin + n H2O => n N,N'-diacetylchitobiose + N,N',N''-triacetylchitotriose (EC 3.2.1.202; RXN-12623)
   no enzyme is linked to this step in the database
4. N,N',N''-triacetylchitotriose + H2O => N,N'-diacetylchitobiose + N-acetyl-D-glucosamine (EC 3.2.1.52; RXN-12626)
   no enzyme is linked to this step in the database
5. N,N'-diacetylchitobiose + H2O => 2 N-acetyl-D-glucosamine (EC 3.2.1.52; RXN-12625)
   no enzyme is linked to this step in the database
   follows step 3

Genes (26): Mapoly0118s0041, Mapoly0020s0126, Mapoly0040s0034, Mapoly0098s0022, Mapoly0062s0074, Mapoly0110s0035, Mapoly0031s0021, Mapoly0106s0016, Mapoly0044s0030, Mapoly0116s0045, Mapoly0116s0046, Mapoly0116s0048, Mapoly0147s0004, Mapoly0147s0041, Mapoly0147s0042, Mapoly0147s0043, Mapoly0147s0044, Mapoly0092s0054, Mapoly0023s0114, Mapoly0352s0004, Mapoly0069s0089, Mapoly0069s0092, Mapoly0081s0081, Mapoly0015s0159, Mapoly0196s0008, Mapoly0117s0050
